Myo-inositol biosynthesis in Volvox reticuliferus

Class: Polyol metabolism. Proteins placed by automatic annotation (unreviewed entries).

Sub-pathway: myo-inositol from D-glucose 6-phosphate
Step 1 of 2: inositol-3-phosphate synthase (EC 5.5.1.4). Genes: Vretifemale_3334 (A0A8J4DH31)
  D-glucose 6-phosphate = 1D-myo-inositol 3-phosphate [RHEA:10716]
Step 2 of 2: inositol-phosphate phosphatase (EC 3.1.3.25). Genes: Vretifemale_5440 (A0A8J4C529), Vretifemale_16809 (A0A8J4CUI2), Vretifemale_11074 (A0A8J4G8P2)
  a myo-inositol phosphate + H2O = myo-inositol + phosphate [RHEA:24056]
